Organism: Saccharomyces cerevisiae x Saccharomyces kudriavzevii VIN7. Proteins placed by automatic annotation (unreviewed entries).

Sub-pathway: XMP from IMP
Step 1 of 1: IMP dehydrogenase (EC 1.1.1.205). Genes: IMD (VIN7_3513, H0GKV2), IMD (VIN7_5280, H0GQJ3), IMD (VIN7_5294, H0GQK7), IMD (VIN7_5332, H0GQP4), IMD (VIN7_5342, H0GQQ2), IMD (VIN7_8919, H0GYS0), IMD (VIN7_8187, H0H2U9), IMD (VIN7_8191, H0H2V3), VIN7_8201 (H0H2W2), IMD (VIN7_8207, H0H2W8)
  IMP + NAD(+) + H2O = XMP + NADH + H(+) [RHEA:11708]

Pathway: XMP biosynthesis via de novo pathway (purine metabolism) in Saccharomyces cerevisiae x Saccharomyces kudriavzevii VIN7.
